Tryptophan metabolism - Cronobacter dublinensis
KEGG pathway cdm00380
Organism: Cronobacter dublinensis (Prokaryotes > Bacteria > Enterobacteria > Cronobacter)
Genes are placed on KEGG's reference pathway by orthology. The organism may not use every step.
Class: Metabolism > Amino acid metabolism

Reactions:
- L-Tryptophan => Indole. L-Tryptophan + H2O <=> Indole + Pyruvate + Ammonia (R00673, EC 4.1.99.1). Catalysed by tryptophanase: tnaA (AFK67_02310).
- 3-Hydroxyanthranilate => Cinnavalininate. 2 3-Hydroxyanthranilate + 4 Oxygen <=> Cinnavalininate + 2 Superoxide + 2 Hydrogen peroxide + 2 H+ (R02670, EC 1.11.1.21, 1.11.1.6). Catalysed by catalase: katE (AFK67_08480); catalase-peroxidase: AFK67_17175.
- Indolepyruvate => Indole-3-acetaldehyde. Indolepyruvate <=> Indole-3-acetaldehyde + CO2 (R01974, EC 4.1.1.74). Catalysed by indolepyruvate decarboxylase: AFK67_14625.
- 2-Oxoadipate => Glutaryl-CoA. 2-Oxoadipate + CoA + NAD+ <=> Glutaryl-CoA + CO2 + NADH + H+ (R01933, EC 1.2.1.-). Catalysed by dihydrolipoyl dehydrogenase: AFK67_03780; 2-oxoglutarate dehydrogenase E2 component (dihydrolipoamide succinyltransferase): AFK67_06340.
- Crotonoyl-CoA => (S)-3-Hydroxybutanoyl-CoA. (S)-3-Hydroxybutanoyl-CoA <=> Crotonoyl-CoA + H2O (R03026, EC 4.2.1.17). Catalysed by 3-hydroxyacyl-CoA dehydrogenase / enoyl-CoA hydratase / 3-hydroxybutyryl-CoA epimerase: fadJ (AFK67_14450); 3-hydroxyacyl-CoA dehydrogenase / enoyl-CoA hydratase / 3-hydroxybutyryl-CoA epimerase / enoyl-CoA isomerase: fadB (AFK67_01535).
- (S)-3-Hydroxybutanoyl-CoA => Acetoacetyl-CoA. (S)-3-Hydroxybutanoyl-CoA + NAD+ <=> Acetoacetyl-CoA + NADH + H+ (R01975, EC 1.1.1.35). Catalysed by 3-hydroxyacyl-CoA dehydrogenase / enoyl-CoA hydratase / 3-hydroxybutyryl-CoA epimerase: fadJ; 3-hydroxyacyl-CoA dehydrogenase / enoyl-CoA hydratase / 3-hydroxybutyryl-CoA epimerase / enoyl-CoA isomerase: fadB.
- Acetoacetyl-CoA => Acetyl-CoA. 2 Acetyl-CoA <=> CoA + Acetoacetyl-CoA (R00238, EC 2.3.1.9). Catalysed by acetyl-CoA C-acetyltransferase: AFK67_16840.
